AMP biosynthesis via salvage pathway in Mycobacterium palustre

Class: Purine metabolism. Proteins placed by automatic annotation (unreviewed entries).

Sub-pathway: AMP from ADP
Step 1 of 1: adenylate kinase (EC 2.7.4.3). Genes: adk (AWC19_12625, A0A1X1ZH94)
  AMP + ATP = 2 ADP [RHEA:12973]

Sub-pathway: AMP from adenine
Step 1 of 1: adenine phosphoribosyltransferase (EC 2.4.2.7). Genes: apt (AWC19_01560, A0A1X1ZX99)
  AMP + diphosphate = 5-phospho-alpha-D-ribose 1-diphosphate + adenine [RHEA:16609]
